Carbon fixation pathways in prokaryotes - Halobacteriovorax sp. BALOs_7
KEGG pathway hax00720
Organism: Halobacteriovorax sp. BALOs_7 (Prokaryotes > Bacteria > Bdellovibrionota > Halobacteriovorax)
Derived from the reference map by orthology, which does not show that the pathway is active here.
Class: Metabolism > Energy metabolism

Carbon fixation is an important pathway for autotrophs living in various environments. Plants and cyanobacteria fix CO2 as organic compounds using solar energy mainly by the reductive pentose phosphate cycle (also called Calvin cycle, Calvin-Benson cycle, or Calvin-Benson-Bassham cycle). There are, at least, five additional carbon fixation pathways known to exist in autotrophic bacteria and archaea, which differ in reducing compounds, energy source, and oxygen sensitivity of enzymes. (i) The reductive citric acid cycle (Arnon-Buchanan cycle) is found in microaerophiles and anaerobes, such as green sulfur bacteria. In one complete turn of this cycle, four molecules of CO2 are fixed by the enzymes that are sensitive to oxygen, resulting in the production of one molecule of oxaloacetate, which is itself an intermediate of the cycle. (ii) The reductive acetyl-CoA pathway (Wood-Ljungdahl pathway) is found in strictly anaerobic bacteria and archaea (Proteobacteria, Planctomycetes, Spirochaetes, and Euryarchaeota), some of which are methane-forming. A bifunctional enzyme, carbon monoxide dehydrogenase/acetyl-CoA synthase, catalyzes the reactions from CO2 to CO and from CO2 to a methyl group, and then to generate acetyl-CoA. (iii) The 3-hydroxypropionate bicycle is found in some green non-sulphur bacteria of the family Chloroflexaceae. In one complete turn of this bicycle, three molecules of bicarbonate are converted into one molecule of pyruvate. In addition, this bicycle provides the secondary benefit of useful intermediates for biosynthesis: acetyl-CoA, glyoxylate, and succinyl-CoA. (iv) The hydroxypropionate-hydroxybutyrate cycle is found in aerobic Crenarchaeota, Acidianus, Metallosphaera, and Sulfolobales. Some of the intermediates and the carboxylation reactions are the same as in the 3-hydroxypropionate bicycle. One complete turn of this cycle generates two molecules of acetyl-CoA, one of which is reutilized in the the cycle and the other is removed for cell material biosynthesis. (v) The dicarboxylate-hydroxybutyrate cycle was named after its intermediates: succinate (a kind of dicarboxylate) and hydroxybutyrate. This cycle has been found only in Ignicoccus hospitals, a strictly anaerobic hyperthermophilic archaea. Recent genome study suggests that this cycle may exist in Desulfurococcales (to which Ignicoccus belongs) and Thermoproteales (a taxon close to the origin of archaea). The first half of the cycle, from acetyl-CoA to succinate-CoA, corresponds to the reductive citric acid cycle and the latter half of the cycle, from succinate-CoA to two molecules of acetyl-CoA, corresponds to the hydroxypropionate-hydroxybutyrate cycle.

Reductive citrate cycle (Arnon-Buchanan cycle) (module M00173, partly present)
1. Acetyl-CoA => Pyruvate. Reaction R01196 or R10866. No gene is listed for this step.
2. Pyruvate => Phosphoenolpyruvate. ATP + Pyruvate + Orthophosphate <=> AMP + Phosphoenolpyruvate + Diphosphate (R00206, EC 2.7.9.1). Catalysed by pyruvate, orthophosphate dikinase: ppdK (BALOs_2589).
3. Phosphoenolpyruvate => Oxaloacetate. Reaction R00345. No gene is listed for this step.
4. Oxaloacetate => (S)-Malate. (S)-Malate + NAD+ <=> Oxaloacetate + NADH + H+ (R00342, EC 1.1.1.37). Catalysed by malate dehydrogenase: mdh (BALOs_1456).
5. (S)-Malate <=> Fumarate. (S)-Malate <=> Fumarate + H2O (R01082, EC 4.2.1.2). Catalysed by fumarate hydratase, class I: BALOs_1940; fumarate hydratase subunit beta: BALOs_1939; fumarate hydratase, class II: BALOs_0608.
6. Fumarate <=> Succinate. Quinone + Succinate <=> Hydroquinone + Fumarate (R02164, EC 1.3.5.1). Catalysed by succinate dehydrogenase flavoprotein subunit: sdhA (BALOs_1777); succinate dehydrogenase iron-sulfur subunit: sdhB (BALOs_1778); succinate dehydrogenase cytochrome b subunit: sdhC (BALOs_1776).
7. Succinate => Succinyl-CoA. ATP + Succinate + CoA <=> ADP + Orthophosphate + Succinyl-CoA (R00405, EC 6.2.1.5). Catalysed by succinyl-CoA synthetase alpha subunit: sucD (BALOs_1978); succinyl-CoA synthetase beta subunit: sucC (BALOs_1979).
8. Succinyl-CoA => 2-Oxoglutarate. Reaction R01197. No gene is listed for this step.
9. 2-Oxoglutarate => Isocitrate. Isocitrate + NADP+ <=> 2-Oxoglutarate + CO2 + NADPH + H+ (R00267, EC 1.1.1.42). Catalysed by isocitrate dehydrogenase: BALOs_1061.
10. Isocitrate => cis-Aconitate. Isocitrate <=> cis-Aconitate + H2O (R01900, EC 4.2.1.3). Catalysed by aconitate hydratase: BALOs_0603; aconitate hydratase 2 / 2-methylisocitrate dehydratase: acnB (BALOs_2280).
11. cis-Aconitate => Citrate. Citrate <=> cis-Aconitate + H2O (R01325, EC 4.2.1.3). Catalysed by aconitate hydratase: BALOs_0603; aconitate hydratase 2 / 2-methylisocitrate dehydratase: acnB.
12. Citrate => (3S)-Citryl-CoA. Reaction R01322. No gene is listed for this step.
13. (3S)-Citryl-CoA => Oxaloacetate + Acetyl-CoA. Reaction R00354. No gene is listed for this step.

Further reactions
* Acetyl-CoA => Malonyl-CoA. ATP + Acetyl-CoA + HCO3- <=> ADP + Orthophosphate + Malonyl-CoA (R00742, EC 6.4.1.2). Catalysed by acetyl-CoA carboxylase, biotin carboxylase subunit: accC (BALOs_2877).
* (S)-Methylmalonyl-CoA => (R)-Methylmalonyl-CoA. (R)-Methylmalonyl-CoA <=> (S)-Methylmalonyl-CoA (R02765, EC 5.1.99.1). Catalysed by methylmalonyl-CoA/ethylmalonyl-CoA epimerase: BALOs_1888.
* (R)-Methylmalonyl-CoA <=> Succinyl-CoA (R00833, EC 5.4.99.2). Catalysed by methylmalonyl-CoA mutase: BALOs_2871.
* Acetoacetyl-CoA => Acetyl-CoA. 2 Acetyl-CoA <=> CoA + Acetoacetyl-CoA (R00238, EC 2.3.1.9). Catalysed by acetyl-CoA C-acetyltransferase: BALOs_1618, BALOs_1836, BALOs_2564.
* 10-Formyltetrahydrofolate => 5,10-Methenyltetrahydrofolate. 5,10-Methenyltetrahydrofolate + H2O <=> 10-Formyltetrahydrofolate + H+ (R01655, EC 3.5.4.9). Catalysed by methylenetetrahydrofolate dehydrogenase (NADP+) / methenyltetrahydrofolate cyclohydrolase: folD (BALOs_2940).
* 5,10-Methenyltetrahydrofolate => 5,10-Methylenetetrahydrofolate. 5,10-Methylenetetrahydrofolate + NADP+ <=> 5,10-Methenyltetrahydrofolate + NADPH (R01220, EC 1.5.1.5). Catalysed by methylenetetrahydrofolate dehydrogenase (NADP+) / methenyltetrahydrofolate cyclohydrolase: folD.
* 5,10-Methylenetetrahydrofolate => 5-Methyltetrahydrofolate. 5-Methyltetrahydrofolate + NAD+ <=> 5,10-Methylenetetrahydrofolate + NADH + H+ (R07168, EC 1.5.1.54). Catalysed by methylenetetrahydrofolate reductase (NADH): metF (BALOs_0327).
* Acetate => Acetyl-CoA. ATP + Acetate + CoA <=> AMP + Diphosphate + Acetyl-CoA (R00235, EC 6.2.1.1). Catalysed by acetyl-CoA synthetase: BALOs_1006.
